L-valine biosynthesis in Caballeronia fortuita

Class: Amino-acid biosynthesis. Proteins placed by automatic annotation (unreviewed entries).

Sub-pathway: L-valine from pyruvate
Step 1 of 4: acetolactate synthase (EC 2.2.1.6). Genes: AWB77_04022 (A0A158CF94), AWB77_04023 (A0A158CGI0)
  2 pyruvate + H(+) = (2S)-2-acetolactate + CO2 [RHEA:25249]
Step 2 of 4: ketol-acid reductoisomerase (NADP(+)) (EC 1.1.1.86); ketol-acid reductoisomerase [NAD(P)(+)] (EC 1.1.1.383). Genes: ilvC (AWB77_04021, A0A158CF38)
  (2R)-2,3-dihydroxy-3-methylbutanoate + NADP(+) = (2S)-2-acetolactate + NADPH + H(+) [RHEA:22068]
  (2R,3R)-2,3-dihydroxy-3-methylpentanoate + NADP(+) = (S)-2-ethyl-2-hydroxy-3-oxobutanoate + NADPH + H(+) [RHEA:13493]
Step 3 of 4: dihydroxy-acid dehydratase (EC 4.2.1.9). Genes: ilvD (AWB77_02211, A0A158AZ93), ilvD (AWB77_03348, A0A158BWV2)
  (2R)-2,3-dihydroxy-3-methylbutanoate = 3-methyl-2-oxobutanoate + H2O [RHEA:24809]
  (2R,3R)-2,3-dihydroxy-3-methylpentanoate = (S)-3-methyl-2-oxopentanoate + H2O [RHEA:27694]
Step 4 of 4: branched-chain-amino-acid transaminase (EC 2.6.1.42). Genes: ilvE (AWB77_00813, A0A157ZIG0)
  L-leucine + 2-oxoglutarate = 4-methyl-2-oxopentanoate + L-glutamate [RHEA:18321]
  L-valine + 2-oxoglutarate = 3-methyl-2-oxobutanoate + L-glutamate [RHEA:24813]
  L-isoleucine + 2-oxoglutarate = (S)-3-methyl-2-oxopentanoate + L-glutamate [RHEA:24801]
